LPS lipid A biosynthesis in Dickeya parazeae Ech586

Class: Bacterial outer membrane biogenesis. Proteins placed by automatic annotation (unreviewed entries).

Member: glucosamine-1-phosphate N-acetyltransferase (EC 2.3.1.157); UDP-N-acetylglucosamine diphosphorylase (EC 2.7.7.23). Genes: glmU (Dd586_4162, D2C0A1)
  alpha-D-glucosamine 1-phosphate + acetyl-CoA = N-acetyl-alpha-D-glucosamine 1-phosphate + CoA + H(+) [RHEA:13725]
  N-acetyl-alpha-D-glucosamine 1-phosphate + UTP + H(+) = UDP-N-acetyl-alpha-D-glucosamine + diphosphate [RHEA:13509]
